Organism: Manihot esculenta
Source: MapMan bin assignment (MapMan store resource 540)

Genes assigned to this bin (1):
- LOC110604221 (WD repeat-containing protein VIP3)

MapMan bin: RNA processing > RNA homeostasis > Exosome complex > associated co-factor activities > SUPERKILLER (SKI) regulation complex > component SKI8/VIP3
Identifier: 16.4.2.2.6.3
Parent bin: RNA processing > RNA homeostasis > Exosome complex > associated co-factor activities > SUPERKILLER (SKI) regulation complex
